GSVIVG01032661001 targets
Vitis vinifera, PlantRegMap

Method: promoter scan with the factor's binding motif, no further support

Genes with the motif in their promoter (247):
GSVIVG01000460001, GSVIVG01024216001, GSVIVG01011393001, GSVIVG01022890001, GSVIVG01024212001, GSVIVG01015141001, GSVIVG01031016001, GSVIVG01018969001, GSVIVG01008766001, GSVIVG01014732001, GSVIVG01000124001, GSVIVG01010635001, GSVIVG01034595001, GSVIVG01008540001, GSVIVG01003719001, GSVIVG01020744001, GSVIVG01022172001, GSVIVG01008539001, GSVIVG01033492001, GSVIVG01030403001, GSVIVG01014492001, GSVIVG01011090001, GSVIVG01017026001, GSVIVG01016761001, GSVIVG01016971001,
GSVIVG01023658001, GSVIVG01024339001, GSVIVG01008608001, GSVIVG01014224001, GSVIVG01022313001, GSVIVG01022175001, GSVIVG01024976001, GSVIVG01036602001, GSVIVG01021353001, GSVIVG01005917001, GSVIVG01017859001, GSVIVG01007268001, GSVIVG01036005001, GSVIVG01033857001, GSVIVG01018537001, GSVIVG01026683001, GSVIVG01014540001, GSVIVG01016648001, GSVIVG01031398001, GSVIVG01011621001, GSVIVG01018844001, GSVIVG01030616001, GSVIVG01025060001, GSVIVG01030309001, GSVIVG01016880001,
GSVIVG01024068001, GSVIVG01007613001, GSVIVG01019419001, GSVIVG01002826001, GSVIVG01018696001, GSVIVG01007208001, GSVIVG01022305001, GSVIVG01015162001, GSVIVG01005870001, GSVIVG01012855001, GSVIVG01029294001, GSVIVG01024202001, GSVIVG01009318001, GSVIVG01008446001, GSVIVG01012682001, GSVIVG01015357001, GSVIVG01018574001, GSVIVG01001931001, GSVIVG01028682001, GSVIVG01031233001, GSVIVG01025897001, GSVIVG01024077001, GSVIVG01020783001, GSVIVG01026965001, GSVIVG01001231001,
GSVIVG01026454001, GSVIVG01025087001, GSVIVG01024214001, GSVIVG01030532001, GSVIVG01034664001, GSVIVG01029590001, GSVIVG01035186001, GSVIVG01025559001, GSVIVG01013476001, GSVIVG01029129001, GSVIVG01012664001, GSVIVG01034326001, GSVIVG01021435001, GSVIVG01016999001, GSVIVG01028192001, GSVIVG01012856001, GSVIVG01008086001, GSVIVG01032938001, GSVIVG01033819001, GSVIVG01022216001, GSVIVG01029241001, GSVIVG01008586001, GSVIVG01026584001, GSVIVG01020907001, GSVIVG01017879001,
GSVIVG01028651001, GSVIVG01000395001, GSVIVG01037194001, GSVIVG01013077001, GSVIVG01021135001, GSVIVG01019749001, GSVIVG01028424001, GSVIVG01020571001, GSVIVG01033646001, GSVIVG01033091001, GSVIVG01010827001, GSVIVG01013375001, GSVIVG01014277001, GSVIVG01030615001, GSVIVG01035396001, GSVIVG01002342001, GSVIVG01012335001, GSVIVG01027182001, GSVIVG01037560001, GSVIVG01036151001, GSVIVG01000792001, GSVIVG01000229001, GSVIVG01032811001, GSVIVG01019513001, GSVIVG01009035001,
GSVIVG01038356001, GSVIVG01025204001, GSVIVG01026508001, GSVIVG01036980001, GSVIVG01013550001, GSVIVG01034995001, GSVIVG01003713001, GSVIVG01024025001, GSVIVG01034176001, GSVIVG01024012001, GSVIVG01022181001, GSVIVG01008915001, GSVIVG01019045001, GSVIVG01031605001, GSVIVG01014048001, GSVIVG01023081001, GSVIVG01023886001, GSVIVG01011607001, GSVIVG01029870001, GSVIVG01007564001, GSVIVG01027751001, GSVIVG01012356001, GSVIVG01022304001, GSVIVG01025898001, GSVIVG01034573001,
GSVIVG01010102001, GSVIVG01026484001, GSVIVG01036822001, GSVIVG01000924001, GSVIVG01035728001, GSVIVG01015152001, GSVIVG01002801001, GSVIVG01030365001, GSVIVG01033978001, GSVIVG01015589001, GSVIVG01029945001, GSVIVG01023949001, GSVIVG01012880001, GSVIVG01007263001, GSVIVG01018970001, GSVIVG01017330001, GSVIVG01028911001, GSVIVG01032976001, GSVIVG01009584001, GSVIVG01018622001, GSVIVG01021143001, GSVIVG01024467001, GSVIVG01010607001, GSVIVG01020704001, GSVIVG01038223001,
GSVIVG01004809001, GSVIVG01030086001, GSVIVG01024958001, GSVIVG01015468001, GSVIVG01022144001, GSVIVG01038760001, GSVIVG01016560001, GSVIVG01008541001, GSVIVG01020055001, GSVIVG01026550001, GSVIVG01014065001, GSVIVG01000477001, GSVIVG01008796001, GSVIVG01028889001, GSVIVG01005612001, GSVIVG01001687001, GSVIVG01007708001, GSVIVG01010169001, GSVIVG01011637001, GSVIVG01009590001, GSVIVG01004969001, GSVIVG01004854001, GSVIVG01030533001, GSVIVG01033452001, GSVIVG01011747001,
GSVIVG01035864001, GSVIVG01031124001, GSVIVG01011757001, GSVIVG01003256001, GSVIVG01024509001, GSVIVG01007624001, GSVIVG01005219001, GSVIVG01010788001, GSVIVG01020559001, GSVIVG01023089001, GSVIVG01017020001, GSVIVG01033946001, GSVIVG01008585001, GSVIVG01035638001, GSVIVG01034303001, GSVIVG01003663001, GSVIVG01036884001, GSVIVG01013475001, GSVIVG01036582001, GSVIVG01005579001, GSVIVG01033527001, GSVIVG01036139001, GSVIVG01030378001, GSVIVG01027086001, GSVIVG01031202001,
GSVIVG01028746001, GSVIVG01009921001, GSVIVG01015972001, GSVIVG01030606001, GSVIVG01007422001, GSVIVG01011850001, GSVIVG01017873001, GSVIVG01032979001, GSVIVG01020430001, GSVIVG01020824001, GSVIVG01015467001, GSVIVG01036177001, GSVIVG01000461001, GSVIVG01011951001, GSVIVG01021726001, GSVIVG01018093001, GSVIVG01018481001, GSVIVG01031662001, GSVIVG01019603001, GSVIVG01031814001, GSVIVG01008006001, GSVIVG01026274001
